Glycerol degradation via glycerol kinase pathway in Oharaeibacter diazotrophicus

Class: Polyol metabolism. Proteins placed by automatic annotation (unreviewed entries).

Sub-pathway: sn-glycerol 3-phosphate from glycerol
Step 1 of 1: glycerol kinase (EC 2.7.1.30). Genes: glpK (EDD54_4543, A0A4R6R4W4)
  glycerol + ATP = sn-glycerol 3-phosphate + ADP + H(+) [RHEA:21644]
